Organism: Mus musculus (translated from human by orthology)

Regulation collected from pathway and interaction resources:
1. Signalling regulators without a cited paper, each activates [this gene product]: Ephb2, Kl, Mapk1, Prkaca, Prkg1 [KEGG]
2. Ar (Androgen receptor) regulates transcription of [this gene product] [HTRIdb; PMID 20610535]
3. Binding partners, no direction known: Nr3c2 [KEGG]

Target: Atp1b4
Identifier: Q99ME6
Protein name: Protein ATP1B4